# LOXL2
Organism: Homo sapiens
Modification: phosphorylation
Evidence: text mining, prediction, high-throughput screens or automatic expansion of pathway diagrams; not curated as such by hand; the effect may be indirect
Protein name: Lysyl oxidase homolog 2

Proteins and sites reported downstream:
1. RPS6: Ser6 [REACH; PMID 34307505]